A KEGG organism pathway
Organism: Vibrio chagasii YSX05
Genes are placed on KEGG's reference pathway by orthology. The organism may not use every step.
Only part of this genome's gene assignments is listed here.

## Reaction sequence 1 (genes listed for only part of it)
(1) 2-Oxoglutarate + Enzyme N6-(lipoyl)lysine => [Dihydrolipoyllysine-residue succinyltransferase] S-succinyldihydrolipoyllysine. 2-Oxoglutarate + Thiamin diphosphate <=> 3-Carboxy-1-hydroxypropyl-ThPP + CO2 (R00621, EC 1.2.4.2). Catalysed by 2-oxoglutarate dehydrogenase E1 component: sucA (L0991_02025). Then: 3-Carboxy-1-hydroxypropyl-ThPP + Enzyme N6-(lipoyl)lysine <=> [Dihydrolipoyllysine-residue succinyltransferase] S-succinyldihydrolipoyllysine + Thiamin diphosphate (R03316, EC 1.2.4.2). Catalysed by 2-oxoglutarate dehydrogenase E1 component: sucA. Alternatively: 2-Oxoglutarate + Enzyme N6-(lipoyl)lysine <=> [Dihydrolipoyllysine-residue succinyltransferase] S-succinyldihydrolipoyllysine + CO2 (R01700, EC 1.2.4.2). Catalysed by 2-oxoglutarate dehydrogenase E1 component: sucA.
(2) [Dihydrolipoyllysine-residue succinyltransferase] S-succinyldihydrolipoyllysine <=> Succinyl-CoA + Enzyme N6-(dihydrolipoyl)lysine. Succinyl-CoA + Enzyme N6-(dihydrolipoyl)lysine <=> CoA + [Dihydrolipoyllysine-residue succinyltransferase] S-succinyldihydrolipoyllysine (R02570, EC 2.3.1.61). Catalysed by 2-oxoglutarate dehydrogenase E2 component (dihydrolipoamide succinyltransferase): odhB (L0991_02030).
(3) Enzyme N6-(dihydrolipoyl)lysine <=> Enzyme N6-(lipoyl)lysine. Reaction R07618.
(4) Succinyl-CoA <=> Succinate. ATP + Succinate + CoA <=> ADP + Orthophosphate + Succinyl-CoA (R00405, EC 6.2.1.5). Catalysed by succinyl-CoA synthetase alpha subunit: sucD (L0991_02040); succinyl-CoA synthetase beta subunit: sucC (L0991_02035).
(5) Succinate <=> Fumarate. Quinone + Succinate <=> Hydroquinone + Fumarate (R02164, EC 1.3.5.1). Catalysed by succinate dehydrogenase flavoprotein subunit: frdA (L0991_12175); succinate dehydrogenase subunit C: frdC (L0991_12185); succinate dehydrogenase subunit D: frdD (L0991_12190).
(6) Fumarate <=> (S)-Malate. Reaction R01082.
(7) (S)-Malate => Oxaloacetate. Reaction R00342 or R00361.

## Reaction sequence 2 (genes listed for only part of it)
(1) Oxaloacetate + Acetyl-CoA <=> Citrate. Citrate + CoA <=> Acetyl-CoA + H2O + Oxaloacetate (R00351, EC 2.3.3.5). Catalysed by 2-methylcitrate synthase: prpC (L0991_04905).
(2) Citrate <=> Isocitrate. Citrate <=> cis-Aconitate + H2O (R01325, EC 4.2.1.3). Catalysed by aconitate hydratase 2 / 2-methylisocitrate dehydratase: acnB (L0991_00570). Then: Isocitrate <=> cis-Aconitate + H2O (R01900, EC 4.2.1.3). Catalysed by aconitate hydratase 2 / 2-methylisocitrate dehydratase: acnB. Alternatively: Citrate <=> Isocitrate (R01324, EC 4.2.1.3). Catalysed by aconitate hydratase 2 / 2-methylisocitrate dehydratase: acnB.
(3) Isocitrate => 2-Oxoglutarate. Reaction R01899 then R00268 or R00267 or R00709.

## Further reactions
* Pyruvate + Thiamin diphosphate => 2-(alpha-Hydroxyethyl)thiamine diphosphate. Pyruvate + Thiamin diphosphate <=> 2-(alpha-Hydroxyethyl)thiamine diphosphate + CO2 (R00014, EC 1.2.4.1). Catalysed by pyruvate dehydrogenase E1 component: aceE (L0991_00475).
* 2-(alpha-Hydroxyethyl)thiamine diphosphate + Enzyme N6-(lipoyl)lysine <=> [Dihydrolipoyllysine-residue acetyltransferase] S-acetyldihydrolipoyllysine + Thiamin diphosphate (R03270, EC 1.2.4.1). Catalysed by pyruvate dehydrogenase E1 component: aceE.
* Oxaloacetate => Phosphoenolpyruvate. ATP + Oxaloacetate <=> ADP + Phosphoenolpyruvate + CO2 (R00341, EC 4.1.1.49). Catalysed by phosphoenolpyruvate carboxykinase (ATP): pckA (L0991_12820).

The pathway described above: Citrate cycle (TCA cycle) - Vibrio chagasii YSX05
KEGG pathway vcg00020
Class: Metabolism > Carbohydrate metabolism

## Modules complete in this genome
* Citrate cycle, first carbon oxidation, oxaloacetate => 2-oxoglutarate (M00010)
* Citrate cycle, second carbon oxidation, 2-oxoglutarate => oxaloacetate (M00011)
